Peptidoglycan biosynthesis - Kovacikia minuta
KEGG pathway kov00550
Organism: Kovacikia minuta (Prokaryotes > Bacteria > Cyanobacteriota > Kovacikia)
Genes are placed on KEGG's reference pathway by orthology. The organism may not use every step.
Class: Metabolism > Glycan biosynthesis and metabolism

[Reactions]
UDP-N-acetyl-3-(1-carboxyvinyl)-D-glucosamine => UDP-N-acetylmuramate. UDP-N-acetylmuramate + NAD+ <=> UDP-N-acetyl-3-(1-carboxyvinyl)-D-glucosamine + NADH + H+ (R03191, EC 1.3.1.98). Catalysed by UDP-N-acetylmuramate dehydrogenase: murB (K9N68_28775).
UDP-N-acetylmuramate => UDP-N-acetylmuramoyl-L-alanine. ATP + UDP-N-acetylmuramate + L-Alanine <=> ADP + Orthophosphate + UDP-N-acetylmuramoyl-L-alanine (R03193, EC 6.3.2.8). Catalysed by UDP-N-acetylmuramate--alanine ligase: murC (K9N68_28780).
UDP-N-acetylmuramoyl-L-alanine => UDP-N-acetylmuramoyl-L-alanyl-D-glutamate. ATP + UDP-N-acetylmuramoyl-L-alanine + D-Glutamate <=> ADP + Orthophosphate + UDP-N-acetylmuramoyl-L-alanyl-D-glutamate (R02783, EC 6.3.2.9). Catalysed by UDP-N-acetylmuramoylalanine--D-glutamate ligase: murD (K9N68_27195).
UDP-N-acetylmuramoyl-L-alanyl-gamma-D-glutamyl-L-lysine + D-Alanyl-D-alanine => UDPMurNAc(oyl-L-Ala-D-gamma-Glu-L-Lys-D-Ala-D-Ala). ATP + UDP-N-acetylmuramoyl-L-alanyl-gamma-D-glutamyl-L-lysine + D-Alanyl-D-alanine <=> ADP + Orthophosphate + UDPMurNAc(oyl-L-Ala-D-gamma-Glu-L-Lys-D-Ala-D-Ala) (R04573, EC 6.3.2.10). Catalysed by UDP-N-acetylmuramoyl-tripeptide--D-alanyl-D-alanine ligase: K9N68_25930.
UDPMurNAc(oyl-L-Ala-D-gamma-Glu-L-Lys-D-Ala-D-Ala) + di-trans,poly-cis-Undecaprenyl phosphate => MurAc(oyl-L-Ala-D-gamma-Glu-L-Lys-D-Ala-D-Ala)-diphospho-undecaprenol. UDPMurNAc(oyl-L-Ala-D-gamma-Glu-L-Lys-D-Ala-D-Ala) + di-trans,poly-cis-Undecaprenyl phosphate <=> UMP + MurAc(oyl-L-Ala-D-gamma-Glu-L-Lys-D-Ala-D-Ala)-diphospho-undecaprenol (R05629, EC 2.7.8.13). Catalysed by phospho-N-acetylmuramoyl-pentapeptide-transferase: mraY (K9N68_27715).
MurAc(oyl-L-Ala-D-gamma-Glu-L-Lys-D-Ala-D-Ala)-diphospho-undecaprenol => Undecaprenyl-diphospho-N-acetylmuramoyl-(N-acetylglucosamine)-L-alanyl-gamma-D-glutamyl-L-lysyl-D-alanyl-D-alanine. MurAc(oyl-L-Ala-D-gamma-Glu-L-Lys-D-Ala-D-Ala)-diphospho-undecaprenol + UDP-N-acetyl-alpha-D-glucosamine <=> Undecaprenyl-diphospho-N-acetylmuramoyl-(N-acetylglucosamine)-L-alanyl-gamma-D-glutamyl-L-lysyl-D-alanyl-D-alanine + UDP (R05662, EC 2.4.1.227). Catalysed by UDP-N-acetylglucosamine--N-acetylmuramyl-(pentapeptide) pyrophosphoryl-undecaprenol N-acetylglucosamine transferase: murG (K9N68_15465).
UDP-N-acetylmuramoyl-L-alanyl-D-glutamate => UDP-N-acetylmuramoyl-L-alanyl-gamma-D-glutamyl-meso-2,6-diaminopimelate. ATP + UDP-N-acetylmuramoyl-L-alanyl-D-glutamate + meso-2,6-Diaminoheptanedioate <=> ADP + Orthophosphate + UDP-N-acetylmuramoyl-L-alanyl-gamma-D-glutamyl-meso-2,6-diaminopimelate (R02788, EC 6.3.2.13). Catalysed by UDP-N-acetylmuramoyl-L-alanyl-D-glutamate--2,6-diaminopimelate ligase: K9N68_14280.
UDP-N-acetylmuramoyl-L-alanyl-gamma-D-glutamyl-meso-2,6-diaminopimelate + D-Alanyl-D-alanine => UDP-N-acetylmuramoyl-L-alanyl-D-glutamyl-6-carboxy-L-lysyl-D-alanyl-D-alanine. ATP + UDP-N-acetylmuramoyl-L-alanyl-gamma-D-glutamyl-meso-2,6-diaminopimelate + D-Alanyl-D-alanine <=> ADP + Orthophosphate + UDP-N-acetylmuramoyl-L-alanyl-D-glutamyl-6-carboxy-L-lysyl-D-alanyl-D-alanine (R04617, EC 6.3.2.10). Catalysed by UDP-N-acetylmuramoyl-tripeptide--D-alanyl-D-alanine ligase: K9N68_25930.
UDP-N-acetylmuramoyl-L-alanyl-D-glutamyl-6-carboxy-L-lysyl-D-alanyl-D-alanine + di-trans,poly-cis-Undecaprenyl phosphate => Undecaprenyl-diphospho-N-acetylmuramoyl-L-alanyl-D-glutamyl-meso-2,6-diaminopimeloyl-D-alanyl-D-alanine. UDP-N-acetylmuramoyl-L-alanyl-D-glutamyl-6-carboxy-L-lysyl-D-alanyl-D-alanine + di-trans,poly-cis-Undecaprenyl phosphate <=> UMP + Undecaprenyl-diphospho-N-acetylmuramoyl-L-alanyl-D-glutamyl-meso-2,6-diaminopimeloyl-D-alanyl-D-alanine (R05630, EC 2.7.8.13). Catalysed by phospho-N-acetylmuramoyl-pentapeptide-transferase: mraY.
Undecaprenyl-diphospho-N-acetylmuramoyl-L-alanyl-D-glutamyl-meso-2,6-diaminopimeloyl-D-alanyl-D-alanine => Undecaprenyl-diphospho-N-acetylmuramoyl-(N-acetylglucosamine)-L-alanyl-D-glutamyl-meso-2,6-diaminopimeloyl-D-alanyl-D-alanine. Undecaprenyl-diphospho-N-acetylmuramoyl-L-alanyl-D-glutamyl-meso-2,6-diaminopimeloyl-D-alanyl-D-alanine + UDP-N-acetyl-alpha-D-glucosamine <=> Undecaprenyl-diphospho-N-acetylmuramoyl-(N-acetylglucosamine)-L-alanyl-D-glutamyl-meso-2,6-diaminopimeloyl-D-alanyl-D-alanine + UDP (R05032, EC 2.4.1.227). Catalysed by UDP-N-acetylglucosamine--N-acetylmuramyl-(pentapeptide) pyrophosphoryl-undecaprenol N-acetylglucosamine transferase: murG.
UDP-N-acetyl-3-(1-carboxyvinyl)-D-glucosamine => UDP-N-acetylmuramate. UDP-N-acetylmuramate + NADP+ <=> UDP-N-acetyl-3-(1-carboxyvinyl)-D-glucosamine + NADPH + H+ (R03192, EC 1.3.1.98). Catalysed by UDP-N-acetylmuramate dehydrogenase: murB.
D-Alanine <=> D-Alanyl-D-alanine. ATP + 2 D-Alanine <=> ADP + Orthophosphate + D-Alanyl-D-alanine (R01150, EC 6.3.2.4). Catalysed by D-alanine-D-alanine ligase: K9N68_05450.
trans,trans-Farnesyl diphosphate => di-trans,poly-cis-Undecaprenyl diphosphate. trans,trans-Farnesyl diphosphate + 8 Isopentenyl diphosphate <=> di-trans,poly-cis-Undecaprenyl diphosphate + 8 Diphosphate (R06447, EC 2.5.1.31). Catalysed by undecaprenyl diphosphate synthase: K9N68_01485, K9N68_02050.
di-trans,poly-cis-Undecaprenyl diphosphate => di-trans,poly-cis-Undecaprenyl phosphate. di-trans,poly-cis-Undecaprenyl diphosphate + H2O <=> di-trans,poly-cis-Undecaprenyl phosphate + Orthophosphate (R05627, EC 3.6.1.27). Catalysed by undecaprenyl-diphosphatase: K9N68_26940.

[Other genes on the map]
K9N68_18325: penicillin-binding protein 1A [K05366; EC 2.4.99.28, 3.4.16.4]
pbpC (K9N68_10405): penicillin-binding protein 1C [K05367; EC 2.4.99.28]
K9N68_26735: FtsW/RodA/SpoVE family cell cycle protein [K03588; EC 2.4.99.28]
mrdA (K9N68_20750): penicillin-binding protein 2 [K05515; EC 3.4.16.4]
K9N68_15210: penicillin-binding protein 2 [K03587; EC 3.4.16.4]
dacB (K9N68_00385): D-alanyl-D-alanine carboxypeptidase/D-alanyl-D-alanine-endopeptidase [K07259; EC 3.4.16.4, 3.4.21.-]
K9N68_00835: D-alanyl-D-alanine carboxypeptidase family protein [K07260; EC 3.4.17.14]
